Glycolysis in Cetobacterium somerae CS2105-BJ

Genome GCF_022430525.1 (Fusobacteriota); 11 of 18 orthologous groups present.

- Pgi, Glucose-6-phosphate isomerase (COG0166; EC 5.3.1.9): MKD34_RS08920 (WP_240219095.1, 449 aa)
  alpha-D-glucose 6-phosphate = beta-D-fructose 6-phosphate
- PfkA, 6-phosphofructokinase, ATP- or PPi-dependent (COG0205; EC 2.7.1.11;EC 2.7.1.90): MKD34_RS02250 (WP_023051012.1, 321 aa)
  beta-D-fructose 6-phosphate + ATP = beta-D-fructose 1,6-bisphosphate + ADP + H(+); beta-D-fructose 6-phosphate + diphosphate = beta-D-fructose 1,6-bisphosphate + phosphate + H(+)
- RbsK, 6-phosphofructokinase, ribokinase family (COG0524; EC 2.7.1.11): MKD34_RS00225 (WP_240219152.1, 361 aa), MKD34_RS00400 (WP_240219179.1, 329 aa), MKD34_RS04220 (WP_240219984.1, 317 aa), MKD34_RS09295 (WP_240220972.1, 303 aa)
  beta-D-fructose 6-phosphate + ATP = beta-D-fructose 1,6-bisphosphate + ADP + H(+)
- Fba, Fructose bisphosphate aldolase, class II (COG0191; EC 4.1.2.13): MKD34_RS03075 (WP_023051853.1, 325 aa), MKD34_RS05790 (WP_240218668.1, 283 aa)
  beta-D-fructose 1,6-bisphosphate = D-glyceraldehyde 3-phosphate + dihydroxyacetone phosphate
- FbaB, Fructose bisphosphate aldolase, class IA (COG1830; EC 4.1.2.13): MKD34_RS04130 (WP_240219941.1, 293 aa)
  beta-D-fructose 1,6-bisphosphate = D-glyceraldehyde 3-phosphate + dihydroxyacetone phosphate
- TpiA, Triosephosphate isomerase (COG0149; EC 5.3.1.1): MKD34_RS01860 (WP_023051695.1, 252 aa)
  D-glyceraldehyde 3-phosphate = dihydroxyacetone phosphate
- GapA, Glyceraldehyde-3-phosphate dehydrogenase (COG0057; EC 1.2.1.12): MKD34_RS01610 (WP_040406130.1, 335 aa)
  D-glyceraldehyde 3-phosphate + phosphate + NAD(+) = (2R)-3-phospho-glyceroyl phosphate + NADH + H(+)
- Pgk, 3-phosphoglycerate kinase (COG0126; EC 2.7.2.3): MKD34_RS01605 (WP_240219439.1, 399 aa)
  (2R)-3-phosphoglycerate + ATP = (2R)-3-phospho-glyceroyl phosphate + ADP
- GpmI, Phosphoglycerate mutase, BPG-independent (COG0696; EC 5.4.2.12): MKD34_RS01865 (WP_240219482.1, 506 aa)
  (2R)-2-phosphoglycerate = (2R)-3-phosphoglycerate
- Eno, Enolase (COG0148; EC 4.2.1.11): MKD34_RS08485 (WP_023051511.1, 435 aa)
  (2R)-2-phosphoglycerate = phosphoenolpyruvate + H2O
- PykF, Pyruvate kinase (COG0469; EC 2.7.1.40): MKD34_RS08490 (WP_240219040.1, 469 aa)
  pyruvate + ATP = phosphoenolpyruvate + ADP + H(+)
Not found in this genome: Glk (COG0837), Hxk (COG5026), OxdD (COG2140), Pfk2 (COG4809), Fba1 (COG3588), GpmA (COG0588), ApgM (COG3635)
